Pathway: Sulfur relay system - Pseudomonas inefficax
KEGG pathway pix04122
Organism: Pseudomonas inefficax (Prokaryotes > Bacteria > other Gammaproteobacteria > Pseudomonas)
Derived from the reference map by orthology, which does not show that the pathway is active here.
Only part of this genome's gene assignments is listed here.
Class: Genetic Information Processing > Folding, sorting and degradation

## Interactions and regulation (reference wiring, genes placed by orthology)
  RIN61_01610 [iscS]/RIN61_16190 [iscS] activates tusA/RIN61_04945 [tusA].
  tusA/RIN61_04945 [tusA] activates tusD.
  tusD activates tusC and RIN61_02065 [tusE].
  RIN61_02065 [tusE] activates mnmA by binding.
  moaD activates moaE.
  tusB activates tusC.
  RIN61_01610 [iscS]/RIN61_16190 [iscS] activates thiI.

## Genes
  mnmA (RIN61_02155): tRNA 2-thiouridine(34) synthase MnmA [K00566; EC 2.8.1.13]
  thiI (RIN61_09970): tRNA uracil 4-sulfurtransferase ThiI [K03151; EC 2.8.1.4]
  thiS (RIN61_10330): sulfur carrier protein [K03154]
  moaE (RIN61_07060): molybdopterin synthase catalytic subunit [K03635; EC 2.8.1.12]
  moaD (RIN61_07065): sulfur-carrier protein [K03636]
  moaC (RIN61_07070): cyclic pyranopterin monophosphate synthase [K03637; EC 4.6.1.17]
  moaB (RIN61_04815): molybdopterin adenylyltransferase [K03638; EC 2.7.7.75]
  moaB (RIN61_19770): molybdopterin adenylyltransferase [K03638; EC 2.7.7.75]
  RIN61_04945: sulfurtransferase TusA family protein [K04085; EC 2.8.1.-]
  tusA (RIN61_19730): sulfurtransferase TusA [K04085; EC 2.8.1.-]
  RIN61_01610: aminotransferase class V-fold PLP-dependent enzyme [K04487; EC 2.8.1.7]
  RIN61_16190: IscS subfamily cysteine desulfurase [K04487; EC 2.8.1.7]
  tusD (RIN61_02050): sulfurtransferase complex subunit TusD [K07235; EC 2.8.1.-]
  tusC (RIN61_02055): sulfurtransferase complex subunit TusC [K07236]
  tusB (RIN61_02060): sulfurtransferase complex subunit TusB [K07237]
  RIN61_02065: TusE/DsrC/DsvC family sulfur relay protein [K11179; EC 2.8.1.-]
